Organism: Miscanthus sinensis
Source: MapMan bin assignment (PLAZA 5.0)

Genes assigned to this bin (2):
- Misin03G122000
- Misin04G125400

MapMan bin: Vesicle trafficking > post-Golgi trafficking > vesicle tethering > RAB5-RAB7-dependent pathway > RAB5 plant-specific effector (PUF2)
Identifier: 22.3.4.5.4
Parent bin: Vesicle trafficking > post-Golgi trafficking > vesicle tethering > RAB5-RAB7-dependent pathway
